Organism: Psychrobacillus insolitus. Proteins placed by automatic annotation (unreviewed entries).

Other members. Genes: C7437_101253 (A0A2W7MPR5)

Pathway: phosphatidylethanolamine biosynthesis (phospholipid metabolism) in Psychrobacillus insolitus.
